DNA damage response > homologous recombination repair (HR) > DNA resection MRE11-RAD50-NBS1 (MRN) complex > component NBS1
Solanum tuberosum, MapMan bin assignment (PLAZA 5.0)

Identifier: 14.3.3.3
Parent bin: DNA damage response > homologous recombination repair (HR) > DNA resection MRE11-RAD50-NBS1 (MRN) complex

Genes assigned to this bin (1):
- LOC102581377 (nijmegen breakage syndrome 1 protein)
